Organism: Parahaliea aestuarii. Proteins placed by automatic annotation (unreviewed entries).

Member: glycine hydroxymethyltransferase (EC 2.1.2.1). Genes: glyA (FVW59_14460, A0A5C8ZPX3)
  (6R)-5,10-methylene-5,6,7,8-tetrahydrofolate + glycine + H2O = (6S)-5,6,7,8-tetrahydrofolate + L-serine [RHEA:15481]
Member: methylenetetrahydrofolate reductase (NADH) (EC 1.5.1.54); methylenetetrahydrofolate reductase [NAD(P)H] (EC 1.5.1.20). Genes: metF (FVW59_07415, A0A5C8ZXQ1)
  (6S)-5-methyl-5,6,7,8-tetrahydrofolate + NAD(+) = (6R)-5,10-methylene-5,6,7,8-tetrahydrofolate + NADH + H(+) [RHEA:19821]
Member: methylenetetrahydrofolate dehydrogenase (NADP(+)) (EC 1.5.1.5); methenyltetrahydrofolate cyclohydrolase (EC 3.5.4.9). Genes: folD (FVW59_04970, A0A5C9A1G6)
  (6R)-5,10-methylene-5,6,7,8-tetrahydrofolate + NADP(+) = (6R)-5,10-methenyltetrahydrofolate + NADPH [RHEA:22812]
  (6R)-5,10-methenyltetrahydrofolate + H2O = (6R)-10-formyltetrahydrofolate + H(+) [RHEA:23700]

Pathway: tetrahydrofolate interconversion (one-carbon metabolism) in Parahaliea aestuarii.
